Leucobacter sp. isolate H4 (Dengtongchu/Genome-metabolic-model): Cysteine Metabolism
Organism: Leucobacter sp.
12 reactions and 14 genes.
The model file names no subsystems; reactions are grouped by the subsystem or pathway that their identifiers have in BiGG, VMH, KEGG or MetaCyc, so a group may be only a fragment of its pathway.

reaction | equation | compartment | EC | gene rule | PMID
3SALATAi: 3-sulfino-alanine transaminase (irreversible) | 3-Sulfino-L-alanine + 2-Oxoglutarate + H+ ⇌ 3-Sulfinopyruvate + L-Glutamate | cytosol | 2.6.1.1 | - | -
AMPTASECG: Alanyl aminopeptidase (cys-gly) | Cys Gly + H2O → L-Cysteine + Glycine | cytosol | 3.4.11.1, 3.4.11.2, 3.4.11.23, 3.4.13.-, 3.4.13.18 | XPP25501_1 or XPP25739_1 or XPP27748_1 or (XPP25940_1 and XPP27748_1 and XPP27872_1) | -
CYSTA: Cysteine transaminase | 2-Oxoglutarate + L-Cysteine → L-Glutamate + Mercaptopyruvate | cytosol | 2.6.1.1, 2.6.1.3 | XPP27301_1 | -
ASPA2 | 3-Sulfino-L-alanine + 2-Oxoglutarate + H+ → 3-Sulfinopyruvate + L-Glutamate | cytosol | - | XPP27301_1 | -
PAPSR: Phosphoadenylyl-sulfate reductase (thioredoxin) | 3'-Phosphoadenylyl sulfate + Reduced thioredoxin → 2 H+ + Adenosine 3',5'-bisphosphate + Sulfite + Oxidized thioredoxin | cytosol | 1.8.4.8 | XPP25622_1 or XPP27049_1 or XPP27491_1 | -
PAPSR2: Phosphoadenylyl-sulfate reductase (glutaredoxin) | Glutaredoxin (reduced) + 3'-Phosphoadenylyl sulfate → Glutaredoxin (oxidized) + 2 H+ + Adenosine 3',5'-bisphosphate + Sulfite | cytosol | 1.8.4.8 | XPP27804_1 | -
SERAT: Serine O-acetyltransferase | Acetyl-CoA + L-Serine ⇌ O-Acetyl-L-serine + CoA | cytosol | 2.3.1.30 | XPP26542_1 | -
AHSERL4: Cysteine synthase  Thiosulfate | O-Acetyl-L-serine + Reduced thioredoxin + Thiosulfate → Acetate + L-Cysteine + H+ + Sulfite + Oxidized thioredoxin | cytosol | 2.5.1.47, 2.5.1.49, 4.2.99.8 | XPP27374_1 | -
CYSS: Cysteine synthase | O-Acetyl-L-serine + Hydrogen sulfide → Acetate + L-Cysteine + H+ | cytosol | 2.5.1.47, 2.5.1.65 | XPP26270_1 or XPP26541_1 or XPP27374_1 | -
CYSS_2: Cysteine synthase | O-Acetyl-L-serine + Hydrogen sulfide → Acetate + L-Cysteine + H+ | cytosol | 2.5.1.47, 2.5.1.65 | XPP27374_1 | -
SLCYSS: O-acetyl-L-serine sulfhydrylase | O-Acetyl-L-serine + Thiosulfate → Acetate + S-Sulfo-L-cysteine | cytosol | 2.5.1.47 | XPP27374_1 | -
SCYSSL: S-sulfo-L-cysteine sulfite lyase | 2 Reduced glutathione + S-Sulfo-L-cysteine → L-Cysteine + Oxidized glutathione + H+ + Sulfite | cytosol | - | - | -

Genes: XPP27374_1, XPP25501_1, XPP25739_1, XPP27748_1, XPP25940_1, XPP27872_1, XPP27301_1, XPP26270_1, XPP26541_1, XPP25622_1, XPP27049_1, XPP27491_1, XPP27804_1, XPP26542_1